Organism: Homo sapiens
Evidence: text mining, prediction, high-throughput screens or automatic expansion of pathway diagrams; not curated as such by hand

Text-mined or predicted regulation:
1. ATM (Serine-protein kinase ATM) acts on [this gene product] [REACH; PMID 34606619]
2. Transcription factors without a cited paper, each regulates transcription of [this gene product]: CEBPA, CTCF, FOXA1, GATA3, SOX2, SPI1 [PAZAR, DoRothEA confidence D]; E2F6 [ENCODE-proximal]; EGR1 [ENCODE-proximal, PAZAR, DoRothEA confidence D]; NR2C2, ZFX [JASPAR, ReMap, DoRothEA confidence C]
3. Phosphorylation at Ser114 by ATM [REACH; PMID 34606619]
4. Phosphorylation at Ser858 by CDK2 [Sparser; PMID 33643814]

Target: USP37
Identifier: Q86T82
Protein name: Ubiquitin carboxyl-terminal hydrolase 37